Lyases: other lyases (EC 4.99) in the metabolic network seed_Seed107806_1 of Buchnera aphidicola subsp. Acyrthosiphon pisum (strain APS) (Acyrthosiphon pisum symbiotic bacterium)

- S-Adenosyl-L-methionine:uroporphyrin-III C-methyltransferase (rxn02056): siroheme + 2 H(+) <=> Fe(2+) + sirohydrochlorin [cytoplasm]. Genes: peg.405. EC 4.99.1.4
